EMBL GEMs Shewanella amazonensis SB2B: Histidine metabolism
Organism: Shewanella amazonensis SB2B
14 reactions and 15 genes.
The model file names no subsystems; reactions are grouped by the subsystem or pathway that their identifiers have in BiGG, VMH, KEGG or MetaCyc, so a group may be only a fragment of its pathway.

1. Phosphoribosylpyrophosphate synthetase (PRPPS), EC 2.7.6.1
   ATP + Alpha-D-Ribose 5-phosphate <=> AMP + H+ + 5-Phospho-alpha-D-ribose 1-diphosphate  (cytosol)
   Genes: WP_011760679.1

2. ATP phosphoribosyltransferase (ATPPRT), EC 2.4.2.17
   ATP + 5-Phospho-alpha-D-ribose 1-diphosphate => Diphosphate + 1-(5-Phosphoribosyl)-ATP  (cytosol)
   Genes: WP_011760054.1

3. Phosphoribosyl-ATP pyrophosphatase (PRATPP), EC 3.6.1.31
   H2O + 1-(5-Phosphoribosyl)-ATP => H+ + Diphosphate + 1-(5-Phosphoribosyl)-AMP  (cytosol)
   Genes: WP_011760061.1

4. Phosphoribosyl-AMP cyclohydrolase (PRAMPC), EC 3.5.4.19
   H2O + 1-(5-Phosphoribosyl)-AMP => 1-(5-Phosphoribosyl)-5-[(5-phosphoribosylamino)methylideneamino]imidazole-4-carboxamide  (cytosol)
   Genes: WP_011760061.1

5. 1-(5-phosphoribosyl)-5-[(5-phosphoribosylamino)methylideneamino)imidazole-4-carboxamide isomerase (PRMICI), EC 5.3.1.16
   1-(5-Phosphoribosyl)-5-[(5-phosphoribosylamino)methylideneamino]imidazole-4-carboxamide <=> 5-[(5-phospho-1-deoxyribulos-1-ylamino)methylideneamino]-1-(5-phosphoribosyl)imidazole-4-carboxamide  (cytosol)
   Genes: WP_011760059.1

6. Imidazole-glycerol-3-phosphate synthase (IG3PS), EC 4.1.3.-
   L-Glutamine + 5-[(5-phospho-1-deoxyribulos-1-ylamino)methylideneamino]-1-(5-phosphoribosyl)imidazole-4-carboxamide => 5-Amino-1-(5-Phospho-D-ribosyl)imidazole-4-carboxamide + D-erythro-1-(Imidazol-4-yl)glycerol 3-phosphate + L-Glutamate + H+  (cytosol)
   Genes: WP_011760058.1 and WP_011760060.1

7. Imidazoleglycerol-phosphate dehydratase (IGPDH), EC 4.2.1.19
   D-erythro-1-(Imidazol-4-yl)glycerol 3-phosphate => H2O + 3-(Imidazol-4-yl)-2-oxopropyl phosphate  (cytosol)
   Genes: WP_011760057.1

8. Histidinol-phosphate transaminase (HSTPT), EC 2.6.1.9
   L-Glutamate + 3-(Imidazol-4-yl)-2-oxopropyl phosphate => 2-Oxoglutarate + L-Histidinol phosphate  (cytosol)
   Genes: WP_011760056.1

9. Histidinol-phosphatase (HISTP), EC 3.1.3.15
   H2O + L-Histidinol phosphate => L-Histidinol + Phosphate  (cytosol)
   Genes: WP_011760057.1

10. Histidinol dehydrogenase (HISTD), EC 1.1.1.23
   H2O + L-Histidinol + 2 NAD+ => 3 H+ + L-Histidine + 2 NADH  (cytosol)
   Genes: WP_011760055.1

11. Histidase r (HISDr), EC 4.3.1.3
   L-Histidine => Ammonium + Urocanate  (cytosol)
   Genes: WP_011759746.1 or WP_011761492.1

12. Urocanase (URCN), EC 4.2.1.49
   H2O + Urocanate => 4-Imidazolone-5-propanoate  (cytosol)
   Genes: WP_011759747.1

13. Imidazolonepropionase (IZPN), EC 3.5.2.7
   H2O + 4-Imidazolone-5-propanoate => H+ + N-Formimidoyl-L-glutamate  (cytosol)
   Genes: WP_011758203.1 or WP_011758210.1

14. Formimidoylglutamase (FGLU), EC 3.5.3.8
   H+ + H2O + N-Formimidoyl-L-glutamate => L-Glutamate + Formamide  (cytosol)
   Genes: WP_011761308.1

Genes: WP_011760054.1, WP_011761308.1, WP_011759746.1, WP_011761492.1, WP_011760055.1, WP_011760057.1, WP_011760056.1, WP_011760058.1, WP_011760060.1, WP_011758203.1, WP_011758210.1, WP_011760061.1, WP_011760059.1, WP_011760679.1, WP_011759747.1